One subsystem of EMBL GEMs Legionella adelaidensis 1762 AUS E, a genome-scale metabolic model of Legionella adelaidensis 1762 AUS E: 4 reactions and 3 genes.
The model file names no subsystems; reactions are grouped by the subsystem or pathway that their identifiers have in BiGG, VMH, KEGG or MetaCyc, so a group may be only a fragment of its pathway.

1. 4 Hydroxyphenylpyruvateoxygen oxidoreductase, EC 1.13.11.27
   3-(4-Hydroxyphenyl)pyruvate + O2 -> CO2 + Homogentisate  (cytosol)
   Genes: WP_058461853.1

2. Homogentisateoxygen 1 2 oxidoreductase  decyclizing, EC 1.13.11.5
   O2 + Homogentisate -> H+ + 4 Maleylacetoacetate  (cytosol)
   Genes: WP_084758876.1

3. Maleylacetoacetate isomerase, EC 5.2.1.2
   4 Maleylacetoacetate -> 4 Fumarylacetoacetate  (cytosol)
   Genes: WP_058461855.1

4. Fumarylacetoacetase, EC 3.7.1.2
   H2O + 4 Fumarylacetoacetate -> Acetoacetate + Fumarate + H+  (cytosol)

Genes: WP_058461853.1, WP_084758876.1, WP_058461855.1

Subsystem: Tyrosine metabolism